A KEGG organism pathway
Organism: Marinicellulosiphila megalodicopiae (Prokaryotes > Bacteria > other Gammaproteobacteria > Marinicellulosiphila)
The steps and any description are KEGG's general ones. This genome's genes are matched to them by orthology.
Only part of this genome's gene assignments is listed here.

Genes
- TYM08_P2558: anthranilate synthase component II [K01658; EC 4.1.3.27]
- TYM08_P0273: branched-chain amino acid transport system substrate-binding protein [K01999]

This pathway is Quorum sensing - Marinicellulosiphila megalodicopiae.
KEGG pathway mmeg02024
Class: Cellular Processes > Cellular community - prokaryotes
